4-amino-2-methyl-5-diphosphomethylpyrimidine biosynthesis

Organism: Saccharum spontaneum
Source: WildsugarcaneCyc enzyme list, placed on PMN pathways by enzyme name (computationally predicted pathway/genome database)

Steps:
1. S-adenosyl-L-methionine + 5-amino-1-(5-phospho-β-D-ribosyl)imidazole => 4-amino-2-methyl-5-(phosphooxymethyl)pyrimidine + 5'-deoxyadenosine + L-methionine + formate + carbon monoxide + 3 H+ (EC 4.1.99.17; PYRIMSYN1-RXN)
   enzyme: phosphomethylpyrimidine synthase, encoded by SSPON.01G0046090-2C, SSPON.01G0046090-1P, SSPON.01G0046090-3D, SSPON.01G0046090-1B
2. 4-amino-2-methyl-5-(phosphooxymethyl)pyrimidine + ATP => 4-amino-2-methyl-5-(diphosphooxymethyl)pyrimidine + ADP (EC 2.7.4.7; PYRIMSYN3-RXN)
   no enzyme is linked to this step in the database

Genes (4): SSPON.01G0046090-2C, SSPON.01G0046090-1P, SSPON.01G0046090-3D, SSPON.01G0046090-1B

Identifier: PWY-6890
Synonyms: HMP-PP biosynthesis
Pathway class: 4-amino-2-methyl-5-diphosphomethylpyrimidine biosynthesis
Part of: superpathway of thiamine diphosphate biosynthesis III (eukaryotes)
Linked pathways: 5-amino-1-(5-phospho-β-D-ribosyl)imidazole -> 5-Aminoimidazole Ribonucleotide Biosynthesis; 4-amino-2-methyl-5-(diphosphooxymethyl)pyrimidine -> thiamine diphosphate biosynthesis I (E. coli); 5-amino-1-(5-phospho-β-D-ribosyl)imidazole -> 5-aminoimidazole ribonucleotide biosynthesis I -> 5-aminoimidazole ribonucleotide biosynthesis II; 4-amino-2-methyl-5-(diphosphooxymethyl)pyrimidine -> thiamine diphosphate biosynthesis I (E. coli)
Evidence in the reference record: experimental

Summary (from the reference record of this pathway):
General Background Thiamin diphosphate, also known as vitamin B1, is known to play a fundamental role in energy metabolism. It is an essential cofactor for a variety of enzymes such as transketolase, pyruvate dehydrogenase, pyruvate decarboxylase, and α-ketoglutarate dehydrogenase [PMID 15326535]. Its discovery followed from the original early research on the anti-beriberi factor found in rice bran. Beriberi, a neurological disease, was particularly prevalent in Asia, where the refining of rice resulted in the removal of the thiamin-containing husk. Thiamin is synthesized de novo by microorganisms, plants and some lower eukaryotes (e.g. Plasmodium), but not by higher eukaryotes, which must obtain it through their diet. Thiamin biosynthesis is composed of the separate formation of the pyrimidine and thiazole moieties, which are subsequently coupled to form thiamine phosphate (see for example thiamine diphosphate biosynthesis II (Bacillus)). About This Pathway This pathway describes the synthesis of the pyrimidine moiety of thiamin. Starting with 5-amino-1-(5-phospho-β-D-ribosyl)imidazole, an intermdiate in purine biosynthesis, two enzymatic steps, catalyzed by ThiC and ThiD, produce 4-amino-2-methyl-5-(diphosphomethyl)pyrimidine. The first reaction is one of the most complicated rearrangement reactions known. The ThiC enzyme belongs to the radical SAM family, all members of which utilize S-adenosyl-L-methionine (SAM) to generate an 5'-deoxyadenosyl radical that in turn serves as an oxidant for a wide variety of enzymatic reactions [PMID 18953358]. The first stage of catalysis is the reduction of SAM to produce L-methionine and a 5-deoxyadenosyl radical, which is generated at the active site. The radical reacts directly with the substrate to catalyze a complex rearrangement reaction that includes two iterative hydrogen atom abstractions (which necessitates the regeneration of the radical following the first abstraction). C1' and C3' of the substrate, which are not inorporated into the product, are converted to formate and carbon monoxide, respectively [PMID 20886485]. The second enzyme, ThiD, is a simple kinase. It is a bifunctional enzyme, and can also phosphorylate 4-amino-2-methyl-5-pyrimidinemethanol, as a part of a thiamin salvage pathway (see thiamine salvage II) [PMID 14973012].
